Pathway: ABC transporters - Pseudomonas simiae PCL1751
KEGG pathway pfw02010
Organism: Pseudomonas simiae PCL1751 (Prokaryotes > Bacteria > other Gammaproteobacteria > Pseudomonas)
Derived from the reference map by orthology, which does not show that the pathway is active here.
Class: Environmental Information Processing > Membrane transport

Interactions and regulation (reference wiring, genes placed by orthology)
Key: -> activation, -| inhibition, => induced expression, =| repressed expression, --- binding, -+- dissociation, ..> indirect effect, -/- lost interaction, ... state change.
Sulfate/Thiosulfate is linked to the complex of cysA + cysW + cysU + sbp (relation type not given)
Orthophosphate is linked to the complex of pstB + pstA + pstC + pstS/PF1751_v1c33170 [pstS] (relation type not given)
L-Lysine/L-Arginine/L-Ornithine is linked to the complex of PF1751_v1c09210 [argT] + hisQ + hisM + hisP (relation type not given)
L-Histidine is linked to the complex of hisP + hisQ + hisM + hisJ (relation type not given)
Lipopolysaccharide is linked to the complex of PF1751_v1c37910 [wzt]/PF1751_v1c40530 [wzt] + PF1751_v1c40540 [wzm] (relation type not given)
Taurine is linked to the complex of tauB + tauC + tauA (relation type not given)
Alkanesulfonate is linked to the complex of ssuB group (ssuB, PF1751_v1c01260 [ssuB], PF1751_v1c24560 [ssuB], PF1751_v1c31510 [ssuB]) + ssuC group (ssuC, PF1751_v1c01270 [ssuC], PF1751_v1c24570 [ssuC], PF1751_v1c31520 [ssuC]) + ssuA group (ssuA, PF1751_v1c01250 [ssuA], PF1751_v1c24580 [ssuA], PF1751_v1c31300 [ssuA], PF1751_v1c31530 [ssuA], PF1751_v1c31550 [ssuA], PF1751_v1c31560 [ssuA], PF1751_v1c31630 [ssuA], PF1751_v1c37550 [ssuA]) (relation type not given)
L-Glutamate/L-Aspartate is linked to the complex of gltL + gltJ + gltK + gltI (relation type not given)
Fe3+ is linked to the complex of PF1751_v1c10970 [afuC]/PF1751_v1c52260 [afuC] + fbpB/PF1751_v1c52250 [afuB]/PF1751_v1c52890 [afuB] + fbpA/PF1751_v1c52240 [afuA]/PF1751_v1c52900 [afuA] (relation type not given)
Molybdate is linked to the complex of modC + modB + modA/PF1751_v1c14700 [modA] (relation type not given)
L-Cystine is linked to the complex of PF1751_v1c02130 [tcyC] + PF1751_v1c02140 [tcyB] + PF1751_v1c02150 [tcyA]/PF1751_v1c52470 [tcyA] (relation type not given)
L-Amino acid is linked to the complex of aapP + aapM + aapQ + aapJ/PF1751_v1c09600 [aapJ] (relation type not given)
Lipoprotein is linked to the complex of lolD + lolC/lolE (relation type not given)
Putrescine is linked to the complex of potI + potG + potF/PF1751_v1c22210 [potF] + potH (relation type not given)
L-Arginine/L-Ornithine is linked to the complex of aotP + aotQ + aotM + aotJ/PF1751_v1c20420 [aotJ] (relation type not given)
Lipopolysaccharide is linked to the complex of lptB + lptG + lptF (relation type not given)
Heme is linked to the complex of ccmA + ccmB + ccmC (relation type not given)
Maltose/Maltodextrin is linked to mtlK/malK (relation type not given)
Betaine/Choline/L-Proline is linked to the complex of proV/choV + proW/choW + proX group (proX, choX, PF1751_v1c00260 [proX], PF1751_v1c17580 [proX], PF1751_v1c20270 [proX], PF1751_v1c22510 [proX], PF1751_v1c50960 [proX]) (relation type not given)
Betaine/Choline/L-Proline is linked to the complex of opuCA + opuCB + opuCC (relation type not given)
Galactose oligosaccharide/Cyclomaltodextrin/Maltodextrin is linked to mtlK/malK (relation type not given)
L-Lysine/L-Arginine/L-Ornithine is linked to the complex of PF1751_v1c02890 [putative lysine/arginine/ornithine/histidine/octopine transport system permease protein] + PF1751_v1c02910 [putative lysine/arginine/ornithine/histidine/octopine transport system ATP-binding protein] + PF1751_v1c02880 [putative lysine/arginine/ornithine/histidine/octopine transport system permease protein] + PF1751_v1c02900 [putative lysine/arginine/ornithine/histidine/octopine transport system substrate-binding protein] (relation type not given)
L-Valine/L-Leucine/L-Isoleucine is linked to the complex of livF group (livF, braG, PF1751_v1c32750 [livF], PF1751_v1c34490 [livF]) + livG group (livG, braF, PF1751_v1c32790 [livG], PF1751_v1c34480 [livG]) + livM group (livM, braE, PF1751_v1c32770 [livM], PF1751_v1c34470 [livM]) + livH group (livH, braD, PF1751_v1c32780 [livH], PF1751_v1c34460 [livH]) + livJ group (livJ, braC, PF1751_v1c32760 [livK], PF1751_v1c34450 [livK]) (relation type not given)
Melibiose/Raffinose/Isomaltotriose is linked to malK (relation type not given)
Mannitol/D-Sorbitol is linked to the complex of mtlK/malK + mtlG + mtlF + mtlE/PF1751_v1c21670 [smoE] (relation type not given)
D-Methionine is linked to the complex of metN + metI + metQ/PF1751_v1c01960 [metQ] (relation type not given)
Urea is linked to the complex of urtE/PF1751_v1c21870 [urtE] + urtD/PF1751_v1c21860 [urtD] + urtC/PF1751_v1c21850 [urtC] + urtB/PF1751_v1c21840 [urtB] + urtA/PF1751_v1c21830 [urtA] (relation type not given)
Sucrose/Maltose/alpha,alpha-Trehalose is linked to malK (relation type not given)
Dipeptide/Heme/5-Aminolevulinate is linked to the complex of dppF + dppD + dppC + dppB + dppA/PF1751_v1c53940 [dppA] (relation type not given)
alpha,alpha-Trehalose/Maltose is linked to mtlK (relation type not given)
Cellobiose is linked to malK (relation type not given)
alpha-1,5-L-Arabinobiose/alpha-1,5-L-Arabinotriose/alpha-1,5-L-Arabinotetraose is linked to malK (relation type not given)
Chitobiose is linked to malK (relation type not given)
Fe(III)dicitrate is linked to the complex of PF1751_v1c35300 [fecB] + PF1751_v1c35290 [fecC] + PF1751_v1c35270 [fecE] + PF1751_v1c35280 [fecD] (relation type not given)
Phospholipid is linked to the complex of PF1751_v1c00970 [mlaF]/PF1751_v1c08550 [mlaF] + PF1751_v1c00980 [mlaE]/PF1751_v1c08560 [mlaE] + PF1751_v1c08580 [mlaC] + PF1751_v1c00960 [mlaD]/PF1751_v1c08570 [mlaD] + PF1751_v1c08590 [mlaB] (relation type not given)
Vitamin B12 is linked to PF1751_v1c48880 [btuF] (relation type not given)
D-Glucose/D-Mannose is linked to the complex of malK + gtsC + gtsB + gtsA (relation type not given)
Zinc cation is linked to the complex of znuC/PF1751_v1c18520 [znuC] + znuB/PF1751_v1c18510 [znuB] + znuA/PF1751_v1c18530 [znuA] (relation type not given)
L-Arabinose is linked to the complex of araG + araH + araF (relation type not given)
D-Xylose is linked to the complex of xylG + xylH + xylF (relation type not given)
AI-2/D-Ribose/D-Xylose is linked to the complex of rbsA/PF1751_v1c26540 [rbsA] + rbsC/PF1751_v1c26550 [rbsC] + rbsB/PF1751_v1c26560 [rbsB] (relation type not given)
Xylitol is linked to the complex of PF1751_v1c22770 [xltA] + iatP + PF1751_v1c22750 [xltC] (relation type not given)
myo-Inositol is linked to the complex of PF1751_v1c22420 [inositol transport system ATP-binding protein] + PF1751_v1c22430 [inositol transport system permease protein] + PF1751_v1c20760 [inositol transport system substrate-binding protein]/PF1751_v1c22410 [inositol transport system substrate-binding protein] (relation type not given)
Glycerol is linked to the complex of glpS + glpQ + glpP + glpV + glpT (relation type not given)

Genes
livG (PF1751_v1c05200): high affinity branched-chain amino acid ABC transporter, ATP-binding protein LivG [K01995]
braF (PF1751_v1c12940): branched-chain amino acid ABC transporter, ATP-binding protein BraF [K01995]
PF1751_v1c32790: branched-chain amino acid ABC transporter ATP-binding protein [K01995]
PF1751_v1c34480: branched-chain amino acid ABC transporter ATP-binding protein [K01995]
livF (PF1751_v1c05210): high affinity branched-chain amino acid ABC transporter, ATP-binding protein LivF [K01996]
braG (PF1751_v1c12930): branched-chain amino acid ABC transporter, ATP-binding protein BraG [K01996]
PF1751_v1c32750: branched-chain amino acid ABC transporter ATP-binding protein [K01996]
PF1751_v1c34490: branched-chain amino acid ABC transporter ATP-binding protein [K01996]
livH (PF1751_v1c05180): high-affinity branched-chain amino acid ABC transporter, permease protein LivH [K01997]
braD (PF1751_v1c12960): branched-chain amino acid ABC transporter, permease protein BraD [K01997]
PF1751_v1c32780: branched-chain amino acid ABC transporter permease [K01997]
PF1751_v1c34460: branched-chain amino acid ABC transporter permease [K01997]
livM (PF1751_v1c05190): high-affinity branched-chain amino acid ABC transporter, permease protein LivM [K01998]
braE (PF1751_v1c12950): branched-chain amino acid ABC transporter, permease protein BraE [K01998]
PF1751_v1c32770: branched-chain amino acid ABC transporter permease [K01998]
PF1751_v1c34470: branched-chain amino acid ABC transporter permease [K01998]
livJ (PF1751_v1c05170): branched-chain amino acid ABC transporter, periplasmic branched-chain amino acid-binding protein LivJ [K01999]
braC (PF1751_v1c12970): branched-chain amino acid ABC transporter, periplasmic branched-chain amino acid-binding protein BraC [K01999]
PF1751_v1c32760: branched-chain amino acid ABC transporter substrate-binding protein [K01999]
PF1751_v1c34450: branched-chain amino acid ABC transporter periplasmic amino acid-binding protein [K01999]
proV (PF1751_v1c03390): glycine betaine/proline transport system ATP-binding protein [K02000; EC 7.6.2.9]
choV (PF1751_v1c51060): choline ABC transporter ATP-binding protein [K02000; EC 7.6.2.9]
proW (PF1751_v1c03380): glycine betaine/proline transport system permease protein [K02001]
choW (PF1751_v1c51050): choline ABC transporter, permease protein [K02001]
PF1751_v1c00260: glycine ABC transport system, substrate-binding protein [K02002]
proX (PF1751_v1c03370): glycine betaine/proline transport system substrate-binding protein [K02002]
proX (PF1751_v1c03450): glycine betaine/proline transport system substrate-binding protein [K02002]
PF1751_v1c17580: glycine betaine-binding protein precursor [K02002]
PF1751_v1c20270: glycine/betaine ABC transporter substrate-binding protein [K02002]
PF1751_v1c22510: glycine betaine/L-proline ABC transporter substrate-binding periplasmic protein [K02002]
PF1751_v1c50960: quaternary amine uptake ABC transporter substrate-binding protein [K02002]
choX (PF1751_v1c51040): choline ABC transporter, periplasmic choline-binding protein [K02002]
PF1751_v1c10970: ABC transport system, ATP-binding protein [K02010; EC 7.2.2.7]
PF1751_v1c52260: 2-aminoethylphosphonate ABC transporter, ATP-binding protein [K02010; EC 7.2.2.7]
fbpB (PF1751_v1c04950): iron ABC transporter permease [K02011]
PF1751_v1c52250: 2-aminoethylphosphonate ABC transporter, permease protein [K02011]
PF1751_v1c52890: ferric iron ABC transporter, FeT family, permease protein [K02011]
fbpA (PF1751_v1c04960): iron ABC transporter periplasmic iron-binding protein [K02012]
PF1751_v1c52240: 2-aminoethylphosphonate ABC transporter substrate-binding protein [K02012]
PF1751_v1c52900: ferric iron ABC transporter, FeT family, periplasmic ferric iron-binding protein [K02012]
modC (PF1751_v1c27550): molybdate ABC transporter ATP-binding protein [K02017; EC 7.3.2.5]
modB (PF1751_v1c27540): molybdate ABC transporter permease [K02018]
PF1751_v1c14700: ABC transporter substrate-binding protein [K02020]
modA (PF1751_v1c27530): molybdate ABC transporter periplasmic molybdate-binding protein [K02020]
pstB (PF1751_v1c27810): phosphate ABC transporter, ATP-binding protein PstB [K02036; EC 7.3.2.1]
pstB (PF1751_v1c54550): phosphate ABC transporter, ATP-binding protein PstB [K02036; EC 7.3.2.1]
pstC (PF1751_v1c27830): phosphate ABC transporter, permease protein PstC [K02037]
pstC (PF1751_v1c54570): phosphate ABC transporter, permease protein PstC [K02037]
pstA (PF1751_v1c27820): phosphate ABC transporter, permease protein PstA [K02038]
pstA (PF1751_v1c54560): phosphate ABC transporter, permease protein PstA [K02038]
pstS (PF1751_v1c27840): phosphate ABC transporter, phosphate-binding protein PstS [K02040]
PF1751_v1c33170: OmpA family protein [K02040]
pstS (PF1751_v1c54580): phosphate ABC transporter, phosphate-binding protein PstS [K02040]
cysA (PF1751_v1c01850): sulfate transport system ATP-binding protein [K02045; EC 7.3.2.3]
cysU (PF1751_v1c01830): sulfate transport system permease protein [K02046]
cysW (PF1751_v1c01840): sulfate transport system permease protein [K02047]
sbp (PF1751_v1c17420): sulfate ABC transporter substrate-binding protein [K02048]
PF1751_v1c00970: ABC transport system, ATP-binding protein [K02065]
PF1751_v1c08550: toluene tolerance ABC efflux transporter, ATP-binding protein [K02065]
PF1751_v1c00980: ABC transport system, permease [K02066]
PF1751_v1c08560: toluene tolerance protein Ttg2B [K02066]
PF1751_v1c00960: hypothetical protein [K02067]
PF1751_v1c08570: toluene tolerance protein Ttg2C [K02067]
metN (PF1751_v1c00710): D-methionine ABC transporter ATP-binding protein MetN [K02071]
metN (PF1751_v1c02070): D-methionine ABC transporter ATP-binding protein MetN [K02071]
metI (PF1751_v1c00700): D-methionine ABC transporter permease MetI [K02072]
metI (PF1751_v1c02060): D-methionine ABC transporter permease MetI [K02072]
metQ (PF1751_v1c00690): D-methionine-binding lipoprotein MetQ [K02073]
PF1751_v1c01960: lipoprotein, NLPA family [K02073]
metQ (PF1751_v1c02080): D-methionine-binding lipoprotein MetQ [K02073]
ccmA (PF1751_v1c17250): cytochrome C biogenesis protein CcmA [K02193; EC 7.6.2.5]
ccmB (PF1751_v1c17260): cytochrome C biogenesis, heme exporter protein B [K02194]
ccmC (PF1751_v1c17270): cytochrome C biogenesis, heme exporter protein C [K02195]
ccmD (PF1751_v1c17280): cytochrome C biogenesis, heme exporter protein [K02196]
PF1751_v1c02150: polar amino acid ABC transport system, periplasmic amino acid-binding protein [K02424]
PF1751_v1c52470: periplasmic amino acid-binding protein, PAAT family [K02424]
PF1751_v1c08010: ABC transporter ATP-binding protein [K02471]
PF1751_v1c34410: efflux ABC transporter, ATP-binding/permease protein [K05685; EC 7.6.2.-]
opuCC (PF1751_v1c07840): glycine betaine/carnitine/choline ABC transporter, periplasmic glycine betaine/carnitine/choline-binding protein [K05845]
opuCB (PF1751_v1c07830): glycine betaine/carnitine/choline ABC transporter, permease protein [K05846]
opuCB (PF1751_v1c07850): glycine betaine/carnitine/choline ABC transporter, permease protein [K05846]
opuCA (PF1751_v1c07820): glycine betaine/carnitine/choline ABC transporter, ATP-binding protein [K05847; EC 7.6.2.9]
pvdE (PF1751_v1c22040): pyoverdine ABC transporter, permease/ATP-binding protein PvdE [K06160]
rbsD (PF1751_v1c36620): D-ribose pyranase [K06726; EC 5.4.99.62]
PF1751_v1c48880: periplasmic cobalamin-binding protein [K06858]
lptB (PF1751_v1c08500): lipopolysaccharide ABC transporter, ATP-binding protein LptB [K06861; EC 7.5.2.5]
lptF (PF1751_v1c10140): lipopolysaccharide export system permease protein [K07091]
PF1751_v1c08590: toluene tolerance protein Ttg2E [K07122]
PF1751_v1c08580: toluene tolerance protein Ttg2D [K07323]
PF1751_v1c40540: ABC transporter [K09690]
PF1751_v1c37910: ABC transporter ATP-binding protein [K09691; EC 7.5.2.14]
PF1751_v1c40530: ABC transporter ATP-binding protein [K09691; EC 7.5.2.14]
lolC (PF1751_v1c15570): lipoprotein-releasing system, transmembrane protein LolC [K09808]
lolE (PF1751_v1c15590): lipoprotein-releasing system, transmembrane protein LolE [K09808]
lolD (PF1751_v1c15580): lipoprotein-releasing system, ATP-binding protein LolD [K09810; EC 7.6.2.-]
ftsX (PF1751_v1c51970): cell division protein FtsX [K09811]
ftsE (PF1751_v1c51980): cell division ATP-binding protein FtsE [K09812]
znuA (PF1751_v1c00770): high-affinity zinc ABC transport system, substrate-binding protein [K09815]
PF1751_v1c18530: cation ABC transporter, MZT family, periplasmic cation-binding protein [K09815]
znuB (PF1751_v1c00740): high-affinity zinc ABC transport system, membrane protein [K09816]
PF1751_v1c18510: cation ABC transporter, MZT family, permease protein [K09816]
znuC (PF1751_v1c00750): high-affinity zinc ABC transport system, ATP-binding protein [K09817; EC 7.2.2.20]
PF1751_v1c18520: cation ABC transporter, MZT family, ATP-binding protein [K09817; EC 7.2.2.20]
PF1751_v1c09600: amino acid ABC transporter substrate-binding protein [K09969]
aapJ (PF1751_v1c45770): general L-amino acid ABC transporter, periplasmic L-amino acid-binding protein AapJ [K09969]
aapQ (PF1751_v1c09610): general L-amino acid ABC transporter, permease protein AapQ [K09970]
aapM (PF1751_v1c09620): general L-amino acid ABC transporter permease AapM [K09971]
aapP (PF1751_v1c09630): amino acid ABC transport system, ATP-binding protein [K09972; EC 7.4.2.1]
gltI (PF1751_v1c10910): glutamate/aspartate ABC transporter, periplasmic glutamate/aspartate-binding protein GltI [K10001]
gltK (PF1751_v1c10890): glutamate/aspartate ABC transporter permease GltK [K10002]
gltJ (PF1751_v1c10900): glutamate/aspartate ABC transporter permease GltJ [K10003]
gltL (PF1751_v1c10880): glutamate/aspartate ABC transporter, ATP-binding protein GltL [K10004; EC 7.4.2.1]
PF1751_v1c02140: polar amino acid ABC transport system, permease protein [K10009]
PF1751_v1c02130: polar amino acid ABC transport system, ATP-binding protein [K10010; EC 7.4.2.1]
PF1751_v1c09210: amino acid ABC transporter, periplasmic amino acid-binding protein [K10013]
hisJ (PF1751_v1c12580): histidine ABC transporter, periplasmic histidine-binding protein HisJ [K10014]
hisJ (PF1751_v1c34310): histidine ABC transporter, periplasmic histidine-binding protein HisJ [K10014]
hisM (PF1751_v1c12560): histidine ABC transporter permease HisM [K10015]
hisM (PF1751_v1c34330): histidine ABC transporter permease HisM [K10015]
hisQ (PF1751_v1c12570): histidine ABC transporter permease HisQ [K10016]
hisQ (PF1751_v1c34320): histidine ABC transporter permease HisQ [K10016]
hisP (PF1751_v1c12540): histidine ABC transporter ATP-binding protein HisP [K10017; EC 7.4.2.1]
hisP (PF1751_v1c34340): histidine ABC transporter ATP-binding protein HisP [K10017; EC 7.4.2.1]
PF1751_v1c20420: lysine-arginine-ornithine binding periplasmic protein [K10022]
aotJ (PF1751_v1c42690): arginine/ornithine ABC transporter, periplasmic arginine/ornithine-binding protein AotJ [K10022]
aotM (PF1751_v1c42670): arginine/ornithine ABC transporter, permease protein AotM [K10023]
aotQ (PF1751_v1c42680): arginine/ornithine ABC transporter, permease protein AotQ [K10024]
aotP (PF1751_v1c42650): arginine/ornithine ABC transporter, ATP-binding protein AotP [K10025; EC 7.4.2.1]
mtlK (PF1751_v1c24050): polyol ABC transporter, ATP-binding protein MtlK [K10111; EC 7.5.2.-]
malK (PF1751_v1c43440): multiple sugar transport system ATP-binding protein [K10112; EC 7.5.2.-]
PF1751_v1c21670: sugar ABC transporter substrate-binding protein [K10227]
mtlE (PF1751_v1c24080): polyol ABC transporter, periplasmic polyol-binding protein MtlE [K10227]
mtlF (PF1751_v1c24070): polyol ABC transporter, permease protein MtlF [K10228]
mtlG (PF1751_v1c24060): polyol ABC transporter, permease protein MtlG [K10229]
PF1751_v1c26560: sugar ABC transporter lipoprotein [K10439]
rbsB (PF1751_v1c34590): ribose ABC transporter periplasmic ribose-binding protein [K10439]
rbsB (PF1751_v1c36670): ribose ABC transporter periplasmic ribose-binding protein [K10439]
PF1751_v1c26550: sugar ABC transporter permease [K10440]
rbsC (PF1751_v1c34570): ribose ABC transporter permease [K10440]
rbsC (PF1751_v1c36650): ribose ABC transporter permease [K10440]
PF1751_v1c26540: D-ribose transporter ATP binding protein [K10441; EC 7.5.2.7]
rbsA (PF1751_v1c34580): ribose ABC transporter ATP-binding protein [K10441; EC 7.5.2.7]
rbsA (PF1751_v1c36660): ribose ABC transporter ATP-binding protein [K10441; EC 7.5.2.7]
araF (PF1751_v1c20670): L-arabinose ABC transport system, substrate-binding periplasmic protein [K10537]
araF (PF1751_v1c41920): L-arabinose ABC transport system, substrate-binding periplasmic protein [K10537]
araH (PF1751_v1c20690): L-arabinose ABC transporter, permease protein AraH [K10538]
araH (PF1751_v1c41900): L-arabinose ABC transporter, permease protein AraH [K10538]
araG (PF1751_v1c20680): L-arabinose ABC transporter, ATP-binding protein AraG [K10539; EC 7.5.2.12]
araG (PF1751_v1c41910): L-arabinose ABC transporter, ATP-binding protein AraG [K10539; EC 7.5.2.12]
xylF (PF1751_v1c20500): D-xylose ABC transport syste, substrate-binding periplasmic protein [K10543]
xylH (PF1751_v1c20480): xylose ABC transporter permease [K10544]
xylG (PF1751_v1c20490): xylose transporter ATP-binding subunit [K10545; EC 7.5.2.10]
tauB (PF1751_v1c02230): taurine ABC transport system, ATP-binding protein [K10831; EC 7.6.2.7]
PF1751_v1c22210: putrescine ABC transporter substrate-binding protein [K11073]
potF (PF1751_v1c26140): putrescine ABC transporter substrate-binding periplasmic protein [K11073]
potF (PF1751_v1c52610): putrescine ABC transporter substrate-binding periplasmic protein [K11073]
potF (PF1751_v1c52620): putrescine ABC transporter substrate-binding periplasmic protein [K11073]
potF (PF1751_v1c54720): putrescine ABC transporter substrate-binding periplasmic protein [K11073]
potI (PF1751_v1c52580): putrescine ABC transporter permease [K11074]
potH (PF1751_v1c52590): putrescine ABC transporter permease [K11075]
potG (PF1751_v1c52600): putrescine ABC transporter ATP-binding protein [K11076; EC 7.6.2.16]
msbA (PF1751_v1c04510): lipid A export ATP-binding/permease protein [K11085; EC 7.5.2.6]
lptG (PF1751_v1c10150): lipopolysaccharide export system permease protein [K11720]
urtA (PF1751_v1c05530): urea ABC transporter periplasmic urea-binding protein [K11959]
PF1751_v1c21830: urea ABC transporter, urea binding protein [K11959]
urtB (PF1751_v1c05520): urea ABC transporter permease UrtB [K11960]
PF1751_v1c21840: urea ABC transporter permease [K11960]
urtC (PF1751_v1c05510): urea ABC transporter permease UrtC [K11961]
PF1751_v1c21850: urea ABC transporter permease [K11961]
urtD (PF1751_v1c05500): urea ABC transporter ATP-binding protein UrtD [K11962]
PF1751_v1c21860: urea ABC transporter ATP-binding protein [K11962]
urtE (PF1751_v1c05490): urea ABC transporter ATP-binding protein UrtE [K11963]
PF1751_v1c21870: urea ABC transporter ATP-binding protein [K11963]
dppA (PF1751_v1c07930): dipeptide ABC transporter substrate-binding protein [K12368]
dppA (PF1751_v1c07950): dipeptide ABC transporter substrate-binding protein [K12368]
dppA (PF1751_v1c07960): dipeptide ABC transporter substrate-binding protein [K12368]
dppA (PF1751_v1c07970): dipeptide ABC transporter substrate-binding protein [K12368]
PF1751_v1c53940: peptide ABC transporter substrate-binding protein [K12368]
dppB (PF1751_v1c07920): dipeptide ABC transporter permease DppB [K12369]
dppC (PF1751_v1c07910): dipeptide ABC transporter permease DppC [K12370]
dppD (PF1751_v1c07900): dipeptide ABC transporter ATP-binding protein DppD [K12371]
dppF (PF1751_v1c07890): dipeptide ABC transporter ATP-binding protein DppF [K12372]
aprD (PF1751_v1c26200): alkaline protease secretion ATP-binding protein AprD [K12536]
PF1751_v1c47760: ABC transporter ATP-binding protein [K12536]
PF1751_v1c23010: peptide ABC transporter, periplasmic peptide-binding protein, YejA family [K13893]
PF1751_v1c23060: ABC transporter substrate-binding protein [K13893]
PF1751_v1c23070: ABC transporter substrate-binding protein [K13893]
PF1751_v1c23000: peptide ABC transporter, permease protein, YejB family [K13894]
PF1751_v1c23050: ABC transporter permease [K13894]
PF1751_v1c22990: hypothetical protein [K13895]
PF1751_v1c23040: ABC transporter permease [K13895]
PF1751_v1c22980: ABC transporter ATP-binding protein [K13896]
PF1751_v1c23030: ABC transporter ATP-binding protein [K13896]
pchH (PF1751_v1c25790): ABC transporter permease/ATP-binding protein [K14698; EC 7.-.-.-]
pchI (PF1751_v1c25780): ABC transporter permease/ATP-binding protein [K14699; EC 7.-.-.-]
tauA (PF1751_v1c02240): taurine ABC transporter substrate-binding protein [K15551]
tauA (PF1751_v1c52750): taurine ABC transporter substrate-binding protein [K15551]
tauC (PF1751_v1c02220): taurine ABC transport system, permease protein [K15552]
PF1751_v1c01250: ABC transport system, substrate-binding protein [K15553]
PF1751_v1c24580: sulfonate ABC transporter substrate-binding protein [K15553]
PF1751_v1c31300: alkanesulfonate ABC transporter, periplasmic substrate-binding protein [K15553]
PF1751_v1c31530: ABC transporter substrate-binding protein [K15553]
PF1751_v1c31550: ABC transporter substrate-binding protein [K15553]
PF1751_v1c31560: ABC transporter substrate-binding protein [K15553]
PF1751_v1c31630: sulfonate ABC transporter substrate-binding protein [K15553]
PF1751_v1c37550: aliphatic sulfonates family ABC transporter, periplasmic substrate-binding protein [K15553]
ssuA (PF1751_v1c52710): aliphatic sulfonates ABC transporter, periplasmic sulfonate-binding protein [K15553]
PF1751_v1c01270: ABC transport system, permease [K15554]
PF1751_v1c24570: ABC transporter permease [K15554]
PF1751_v1c31520: sulfonate ABC transporter permease [K15554]
ssuC (PF1751_v1c52690): aliphatic sulfonates ABC transporter permease [K15554]
PF1751_v1c01260: ABC transport system, ATP-binding protein [K15555; EC 7.6.2.14]
PF1751_v1c24560: sulfate ester ABC transporter ATP-binding protein [K15555; EC 7.6.2.14]
PF1751_v1c31510: ABC transporter ATP-binding protein [K15555; EC 7.6.2.14]
ssuB (PF1751_v1c52680): aliphatic sulfonates ABC transporter, ATP-binding protein [K15555; EC 7.6.2.14]
PF1751_v1c22750: sugar ABC transporter, CUT2 family, periplasmic sugar-binding protein [K17205]
iatP (PF1751_v1c22760): inositol transport system permease protein [K17206]
PF1751_v1c22770: sugar ABC transporter, CUT2 family, ATP-binding protein [K17207]
PF1751_v1c20760: rhizopine ABC transporter, periplasmic rhizopine-binding protein [K17213]
PF1751_v1c22410: rhizopine-binding ABC transporter protein [K17213]
PF1751_v1c22430: inositol transport system permease protein [K17214]
PF1751_v1c22420: inositol transport system ATP-binding protein [K17215]
gtsA (PF1751_v1c43470): glucose/mannose transport system substrate-binding protein [K17315]
gtsB (PF1751_v1c43460): glucose/mannose transport system permease [K17316]
gtsC (PF1751_v1c43450): glucose/mannose transport system permease [K17317]
glpV (PF1751_v1c31660): glycerol transport system substrate-binding protein [K17321]
glpP (PF1751_v1c31690): glycerol transport system permease protein [K17322]
glpQ (PF1751_v1c31680): glycerol transport system permease protein [K17323]
glpS (PF1751_v1c31710): glycerol transport system ATP-binding protein [K17324]
glpT (PF1751_v1c31700): glycerol transport system ATP-binding protein [K17325]
PF1751_v1c40340: ABC transporter ATP-binding protein [K18893]
PF1751_v1c02900: amino acid ABC transporter substrate-binding protein [K23055]
PF1751_v1c02890: amino acid ABC transport system, permease [K23056]
PF1751_v1c02880: amino acid ABC transporter, permease protein [K23057]
PF1751_v1c02910: amino acid ABC transport system, ATP-binding protein [K23058; EC 7.4.2.1]
cysP (PF1751_v1c01820): sulfate transport system substrate-binding protein [K23163]
PF1751_v1c35300: iron siderophore-binding protein [K23181]
PF1751_v1c35280: iron dicitrate transporter system, permease protein FecD [K23182]
PF1751_v1c35290: iron dicitrate transporter permease subunit [K23183]
PF1751_v1c35270: iron enterobactin transporter ATP-binding protein [K23184; EC 7.2.2.18]
